Propanoate degradation in Telmatocola sphagniphila

Class: Organic acid metabolism. Proteins placed by automatic annotation (unreviewed entries).

Member: methylisocitrate lyase (EC 4.1.3.30). Genes: prpB (KIH39_14740, A0A8E6ETL7)
  (2S,3R)-3-hydroxybutane-1,2,3-tricarboxylate = pyruvate + succinate [RHEA:16809]
